Phosphatidylethanolamine biosynthesis in Colwellia demingiae

Class: Phospholipid metabolism. Proteins placed by automatic annotation (unreviewed entries).

Sub-pathway: phosphatidylethanolamine from CDP-diacylglycerol
Step 2 of 2: phosphatidylserine decarboxylase (EC 4.1.1.65). Genes: psd (ESZ36_09045, A0A5C6QJ30)
  a 1,2-diacyl-sn-glycero-3-phospho-L-serine + H(+) = a 1,2-diacyl-sn-glycero-3-phosphoethanolamine + CO2 [RHEA:20828]
